Organism: Paenibacillus lycopersici. Proteins placed by automatic annotation (unreviewed entries).

Other members. Genes: GXP70_19060 (A0A6C0G1S5)

Pathway: acetoin degradation (ketone degradation) in Paenibacillus lycopersici.
